Valine, leucine and isoleucine biosynthesis in Oceanimonas sp. (strain GK1)
Subsystem of Path2Models BMID000000141994, a genome-scale metabolic model of Oceanimonas sp. (strain GK1). It holds 24 reactions and 30 genes.
The model assigns no subsystems; reactions are grouped by the KEGG pathway of their KEGG reaction, so a group may be only a fragment of its pathway. Arrows are two-way because the pipeline did not curate directions.

1. R03898 (MNXR15483_i), EC 4.2.1.35
   H2O + citraconate(2-) <=> D-erythro-3-methylmalate(2-)  (intracellular)
   Genes: GU3_16050 or GU3_16055

2. (2R,3S)-3-methylmalate:NAD+ oxidoreductase (MNXR14719_i), EC 1.1.1.85, 1.1.1.n5
   NADH(2-) + CO(2) + 2-oxobutanoate <=> D-erythro-3-methylmalate(2-) + NAD(+)  (intracellular)
   Genes: GU3_16045

3. 3-Isopropylmalate:NAD+ oxidoreductase (MNXR3132_i), EC 1.1.1.85
   H(+) + NADH(2-) + (2S)-2-isopropyl-3-oxosuccinate(2-) <=> NAD(+) + (2R,3S)-3-isopropylmalate(2-)  (intracellular)
   Genes: GU3_16045

4. 3-Isopropylmalate hydro-lyase (MNXR3133_i), EC 4.2.1.33
   (2R,3S)-3-isopropylmalate(2-) <=> 2-isopropylmaleate(2-) + H2O  (intracellular)
   Genes: GU3_16050 or GU3_16055 or MetaCyc_GI6E_3316_MONOMER or MetaCyc_GI6E_3317_MONOMER

5. 2-Isopropylmalate hydro-lyase (MNXR3134_i), EC 4.2.1.33
   (2S)-2-isopropylmalate(2-) <=> 2-isopropylmaleate(2-) + H2O  (intracellular)
   Genes: GU3_16050 or GU3_16055 or MetaCyc_GI6E_3317_MONOMER

6. L-leucine:NAD+ oxidoreductase (deaminating) (MNXR5732_i), EC 1.4.1.9
   H(+) + NADH(2-) + NH4(+) + 4-methyl-2-oxopentanoate <=> L-leucine zwitterion + H2O + NAD(+)  (intracellular)
   Genes: GU3_02370

7. L-Leucine:2-oxoglutarate aminotransferase (MNXR31792_i), EC 2.6.1.42, 2.6.1.6, 2.6.1.67
   4-methyl-2-oxopentanoate + L-glutamate <=> L-leucine zwitterion + 2-oxoglutarate  (intracellular)
   Genes: GU3_02370 or MetaCyc_GI6E_490_MONOMER

8. L-Valine:2-oxoglutarate aminotransferase (MNXR32586_i), EC 2.6.1.42, 2.6.1.6
   3-methyl-2-oxobutanoate + L-glutamate <=> L-valine zwitterion + 2-oxoglutarate  (intracellular)
   Genes: GU3_02370 or GU3_01890 or GU3_06655 or MetaCyc_GI6E_490_MONOMER

9. L-Isoleucine:2-oxoglutarate aminotransferase (MNXR31743_i), EC 2.6.1.42, 2.6.1.67
   2-oxoglutarate + L-isoleucine zwitterion <=> (S)-3-methyl-2-oxovalerate + L-glutamate  (intracellular)
   Genes: GU3_02370 or MetaCyc_GI6E_490_MONOMER

10. (R)-2,3-Dihydroxy-3-methylpentanoate hydro-lyase (MNXR1536_i), EC 4.2.1.9
   H2O + (S)-3-methyl-2-oxovalerate <=> (2R,3R)-2,3-dihydroxy-3-methylpentanoate  (intracellular)
   Genes: GU3_01905 or GU3_02375 or MetaCyc_GI6E_391_MONOMER or MetaCyc_GI6E_491_MONOMER

11. (R)-2,3-Dihydroxy-3-methylpentanoate:NADP+ oxidoreductase (isomerizing) (MNXR15892_i), EC 1.1.1.86
   H(+) + (R)-3-hydroxy-3-methyl-2-oxopentanoate + NADPH <=> (2R,3R)-2,3-dihydroxy-3-methylpentanoate + NADP(+)  (intracellular)
   Genes: GU3_00715

12. (R)-2,3-Dihydroxy-3-methylbutanoate:NADP+ oxidoreductase (isomerizing) (MNXR15675_i), EC 1.1.1.86
   H(+) + 3-hydroxy-3-methyl-2-oxobutanoate + NADPH <=> NADP(+) + 2,3-dihydroxy-3-methylbutanoate  (intracellular)
   Genes: GU3_00715

13. 2,3-Dihydroxy-3-methylbutanoate hydro-lyase (MNXR1535_i), EC 4.2.1.9
   2,3-dihydroxy-3-methylbutanoate <=> H2O + 3-methyl-2-oxobutanoate  (intracellular)
   Genes: GU3_01905 or GU3_02375 or MetaCyc_GI6E_391_MONOMER or MetaCyc_GI6E_491_MONOMER

14. acetyl-CoA:3-methyl-2-oxobutanoate C-acetyltransferase (thioester-hydrolysing, carboxymethyl-forming) (MNXR3135_i), EC 2.3.3.13, 4.1.3.12
   H2O + acetyl-CoA(4-) + 3-methyl-2-oxobutanoate <=> H(+) + CoA + (2S)-2-isopropylmalate(2-)  (intracellular)
   Genes: GU3_16040 or MetaCyc_GI6E_3314_MONOMER

15. L-Valine:pyruvate aminotransferase (MNXR5342_i), EC 2.6.1.66
   3-methyl-2-oxobutanoate + L-alanine zwitterion <=> L-valine zwitterion + pyruvate  (intracellular)
   Genes: GU3_01890 or GU3_06655 or GU3_02370 or MetaCyc_GI6E_388_MONOMER

16. pyruvate:2-oxobutanoate acetaldehydetransferase (decarboxylating) (MNXR385_i), EC 2.2.1.6, 4.1.3.18
   H(+) + 2-oxobutanoate + pyruvate <=> (S)-2-hydroxy-2-ethyl-3-oxobutanoate + CO(2)  (intracellular)
   Genes: GU3_02360 or GU3_02365 or GU3_16030 or GU3_16035 or MetaCyc_GI6E_488_MONOMER or MetaCyc_GI6E_489_MONOMER or MetaCyc_GI6E_3312_MONOMER or MetaCyc_GI6E_3313_MONOMER

17. (S)-2-Aceto-2-hydroxybutanoate:NADP+ oxidoreductase (isomerizing) (MNXR15893_i), EC 1.1.1.86, 5.4.99.3
   (S)-2-hydroxy-2-ethyl-3-oxobutanoate <=> (R)-3-hydroxy-3-methyl-2-oxopentanoate  (intracellular)
   Genes: GU3_00715

18. pyruvate:pyruvate acetaldehydetransferase (decarboxylating) (MNXR392_i), EC 2.2.1.6, 4.1.3.18
   H(+) + 2 pyruvate <=> CO(2) + 2-acetyllactate  (intracellular)
   Genes: GU3_02360 or GU3_02365 or GU3_16030 or GU3_16035 or MetaCyc_GI6E_488_MONOMER or MetaCyc_GI6E_489_MONOMER or MetaCyc_GI6E_3312_MONOMER or MetaCyc_GI6E_3313_MONOMER

19. 2-Acetolactate methylmutase (MNXR6714_i), EC 1.1.1.86, 5.4.99.3
   3-hydroxy-3-methyl-2-oxobutanoate <=> 2-acetyllactate  (intracellular)
   Genes: GU3_00715

20. R01652 (MNXR3962_i), EC 1.1.1.85
   H(+) + (2S)-2-isopropyl-3-oxosuccinate(2-) <=> CO(2) + 4-methyl-2-oxopentanoate  (intracellular)
   Genes: GU3_16045

21. L-Valine:NAD+ oxidoreductase(deaminating) (MNXR14818_i), EC 1.4.1.23, 1.4.1.9
   H(+) + NADH(2-) + NH4(+) + 3-methyl-2-oxobutanoate <=> L-valine zwitterion + H2O + NAD(+)  (intracellular)
   Genes: GU3_01890 or GU3_02370 or GU3_06655

22. L-Isoleucine:NAD+ oxidoreductase(deaminating) (MNXR14982_i), EC 1.4.1.9
   H2O + L-isoleucine zwitterion + NAD(+) <=> H(+) + NADH(2-) + NH4(+) + (S)-3-methyl-2-oxovalerate  (intracellular)
   Genes: GU3_02370

23. L-threonine ammonia-lyase (2-oxobutanoate-forming) (MNXR5058_i), EC 4.3.1.19
   NH4(+) + 2-oxobutanoate <=> L-threonine zwitterion  (intracellular)
   Genes: GU3_02380 or GU3_08040 or MetaCyc_GI6E_492_MONOMER or MetaCyc_GI6E_1679_MONOMER or MetaCyc_GI6E_2029_MONOMER

24. (R)-2-Methylmalate hydro-lyase (MNXR7636_i), EC 4.2.1.35
   H2O + citraconate(2-) <=> D-citramalate(2-)  (intracellular)
   Genes: GU3_16050 or GU3_16055

Genes: GU3_02380, GU3_08040, MetaCyc_GI6E_492_MONOMER, MetaCyc_GI6E_1679_MONOMER, MetaCyc_GI6E_2029_MONOMER, GU3_02370, GU3_01890, GU3_06655, MetaCyc_GI6E_490_MONOMER, GU3_16050, GU3_16055, GU3_16045, GU3_00715, MetaCyc_GI6E_3317_MONOMER, MetaCyc_GI6E_3316_MONOMER, GU3_16040, MetaCyc_GI6E_3314_MONOMER, MetaCyc_GI6E_388_MONOMER, GU3_01905, GU3_02375, MetaCyc_GI6E_391_MONOMER, MetaCyc_GI6E_491_MONOMER, GU3_02360, GU3_02365, GU3_16030, GU3_16035, MetaCyc_GI6E_488_MONOMER, MetaCyc_GI6E_489_MONOMER, MetaCyc_GI6E_3312_MONOMER, MetaCyc_GI6E_3313_MONOMER